Organism: Desmospora activa DSM 45169. Proteins placed by automatic annotation (unreviewed entries).

Member: enoyl-[acyl-carrier-protein] reductase (NADH) (EC 1.3.1.9); trans-2-enoyl-CoA reductase (NAD(+)) (EC 1.3.1.44). Genes: fabV (C8J48_1350, A0A2T4ZA47)
  a 2,3-saturated acyl-[ACP] + NAD(+) = a (2E)-enoyl-[ACP] + NADH + H(+) [RHEA:10240]
  a 2,3-saturated acyl-CoA + NAD(+) = a (2E)-enoyl-CoA + NADH + H(+) [RHEA:18177]
Member: beta-ketoacyl-[acyl-carrier-protein] synthase III (EC 2.3.1.180); branched-chain beta-ketoacyl-[acyl-carrier-protein] synthase (EC 2.3.1.300). Genes: fabH (C8J48_0213, A0A2T4Z6Z1), fabH (C8J48_1704, A0A2T4ZB36)
  malonyl-[ACP] + acetyl-CoA + H(+) = 3-oxobutanoyl-[ACP] + CO2 + CoA [RHEA:12080]
  2-methylpropanoyl-CoA + malonyl-[ACP] + H(+) = 4-methyl-3-oxopentanoyl-[ACP] + CO2 + CoA [RHEA:42268]
  3-methylbutanoyl-CoA + malonyl-[ACP] + H(+) = 5-methyl-3-oxohexanoyl-[ACP] + CO2 + CoA [RHEA:42272]
  (2S)-2-methylbutanoyl-CoA + malonyl-[ACP] + H(+) = (4S)-4-methyl-3-oxohexanoyl-[ACP] + CO2 + CoA [RHEA:42276]
Member: 3-oxoacyl-[acyl-carrier-protein] reductase (EC 1.1.1.100). Genes: C8J48_1702 (A0A2T4ZB43)
  a (3R)-hydroxyacyl-[ACP] + NADP(+) = a 3-oxoacyl-[ACP] + NADPH + H(+) [RHEA:17397]
Member: beta-ketoacyl-[acyl-carrier-protein] synthase I (EC 2.3.1.41); beta-ketoacyl-[acyl-carrier-protein] synthase II (EC 2.3.1.179). Genes: C8J48_1426 (A0A2T4ZAC3), C8J48_1700 (A0A2T4ZB28)
  a fatty acyl-[ACP] + malonyl-[ACP] + H(+) = a 3-oxoacyl-[ACP] + holo-[ACP] + CO2 [RHEA:22836]
  (9Z)-hexadecenoyl-[ACP] + malonyl-[ACP] + H(+) = 3-oxo-(11Z)-octadecenoyl-[ACP] + holo-[ACP] + CO2 [RHEA:55040]
Other members. Genes: C8J48_0075 (A0A2T4Z6K4), C8J48_1110 (A0A2T4Z9H9), acpP (C8J48_1701, A0A2T4ZB33)

Pathway: fatty acid biosynthesis (lipid metabolism) in Desmospora activa DSM 45169.
